S-adenosyl-L-methionine biosynthesis in Siphonobacter aquaeclarae

Class: Amino-acid biosynthesis. Proteins placed by automatic annotation (unreviewed entries).

Sub-pathway: S-adenosyl-L-methionine from L-methionine
Step 1 of 1: methionine adenosyltransferase (EC 2.5.1.6). Genes: metK (SAMN04488090_1130, A0A1G9KT39)
  L-methionine + ATP + H2O = S-adenosyl-L-methionine + phosphate + diphosphate [RHEA:21080]
